MapMan bin: Chromatin organisation > post-translational histone modification > histone acetylation > HD1-type histone deacetylase family > class-I histone deacetylase activities > HDA9-PWR deacetylation complex > deacetylase component HDA9
Species: Lotus japonicus
Database: MapMan bin assignment (MapMan store resource 543)
Identifier: 12.3.2.3.1.1.1
Parent bin: Chromatin organisation > post-translational histone modification > histone acetylation > HD1-type histone deacetylase family > class-I histone deacetylase activities > HDA9-PWR deacetylation complex

Genes assigned to this bin (1):
- lotjagi3g1v0479900
